A KEGG organism pathway
Organism: Anguilla rostrata (American eel) (Eukaryotes > Animals > Fishes > other Teleostei)
Genes are placed on KEGG's reference pathway by orthology. The organism may not use every step.

Genes:
135245884: cystic fibrosis transmembrane conductance regulator [K05031; EC 5.6.1.6]
cftr (135259119): cystic fibrosis transmembrane conductance regulator [K05031; EC 5.6.1.6]
abcc8 (135241592): ATP-binding cassette subfamily C (CFTR/MRP) member 8 [K05032]
abcc9 (135246067): ATP-binding cassette subfamily C (CFTR/MRP) member 9 [K05033]
abca7 (135254097): ATP-binding cassette, subfamily A (ABC1), member 1 [K05641]
abca1a (135255898): ATP-binding cassette, subfamily A (ABC1), member 1 [K05641]
135259317: ATP-binding cassette, subfamily A (ABC1), member 1 [K05641]
135259949: ATP-binding cassette, subfamily A (ABC1), member 1 [K05641]
abca2 (135265131): ATP-binding cassette, subfamily A (ABC1), member 2 [K05642]
abca3b (135242855): ATP-binding cassette, subfamily A (ABC1), member 3 [K05643]
abca12 (135251963): ATP-binding cassette, subfamily A (ABC1), member 12 [K05646]
abca5 (135249120): ATP-binding cassette, subfamily A (ABC1), member 5 [K05648]
tap1 (135263150): ATP-binding cassette, subfamily B (MDR/TAP), member 2 [K05653; EC 7.4.2.14]
tap2t (135248687): ATP-binding cassette, subfamily B (MDR/TAP), member 3 [K05654; EC 7.4.2.14]
tap2a (135262089): ATP-binding cassette, subfamily B (MDR/TAP), member 3 [K05654; EC 7.4.2.14]
abcb8 (135261100): ATP-binding cassette, subfamily B (MDR/TAP), member 8 [K05655]
abcb10 (135245128): ATP-binding cassette, subfamily B (MDR/TAP), member 10 [K05657]
abcb4 (135256937): ATP-binding cassette, subfamily B (MDR/TAP), member 1 [K05658; EC 7.6.2.2]
abcb5 (135261660): ATP-binding cassette, subfamily B (MDR/TAP), member 5 [K05660]
abcb6a (135251732): ATP-binding cassette, subfamily B (MDR/TAP), member 6 [K05661]
abcb7 (135251152): ATP-binding cassette, subfamily B (MDR/TAP), member 7 [K05662]
abcc2 (135244782): ATP-binding cassette, subfamily C (CFTR/MRP), member 2 [K05666]
abcc3 (135248398): ATP-binding cassette, subfamily C (CFTR/MRP), member 3 [K05667]
abcc5 (135236140): ATP-binding cassette, subfamily C (CFTR/MRP), member 5 [K05668]
wu:fb13g09 (135251680): ATP-binding cassette, subfamily C (CFTR/MRP), member 5 [K05668]
abcc12 (135255520): ATP-binding cassette, subfamily C (CFTR/MRP), member 12 [K05672]
abcc4 (135241285): ATP-binding cassette, subfamily C (CFTR/MRP), member 4 [K05673]
abcc10 (135249139): ATP-binding cassette, subfamily C (CFTR/MRP), member 10 [K05674]
abcd1 (135235254): ATP-binding cassette, subfamily D (ALD), member 1 [K05675; EC 7.6.2.4]
abcd3a (135253213): ATP-binding cassette, subfamily D (ALD), member 3 [K05677; EC 7.6.2.4]
135256658: ATP-binding cassette, subfamily D (ALD), member 3 [K05677; EC 7.6.2.4]
abcd4 (135257145): ATP-binding cassette, subfamily D (ALD), member 4 [K05678; EC 7.6.2.8]
abcg4b (135235491): ATP-binding cassette, subfamily G (WHITE), member 4 [K05680]
abcg4a (135263203): ATP-binding cassette, subfamily G (WHITE), member 4 [K05680]
135247646: ATP-binding cassette, subfamily G (WHITE), member 2 [K05681]
abcg2a (135260117): ATP-binding cassette, subfamily G (WHITE), member 2 [K05681]
abcg5 (135244395): ATP-binding cassette, subfamily G (WHITE), member 5 (sterolin 1) [K05683]
abcg8 (135244394): ATP-binding cassette, subfamily G (WHITE), member 8 (sterolin 2) [K05684]

The pathway described above: ABC transporters - Anguilla rostrata (American eel)
KEGG pathway arot02010
Class: Environmental Information Processing > Membrane transport
